One subsystem of 2817478.3 (emmamglass/ProbioticsAndWomensHealth), a genome-scale metabolic model of Bacillus hominis: 23 reactions and 44 genes.
The model file names no subsystems; reactions are grouped by the subsystem or pathway that their identifiers have in BiGG, VMH, KEGG or MetaCyc, so a group may be only a fragment of its pathway.
The model names genes by KEGG entries, such as bkw:BkAM31D_16310. These are probably homologs, not this organism's own genes.

- NADP + beta-D-Glucose 6-phosphate ⇌ 6-phospho-D-glucono-1-5-lactone + NADPH + H+ in the cytosol. 6-phosphoglucose dehydrogenase (EC 1.1.1.49), encoded by bkw:BkAM31D_16310 or bty:Btoyo_0610.
- H2O + 6-phospho-D-glucono-1-5-lactone ⇌ H+ + 6-Phospho-D-gluconate in the cytosol. 6-Phosphogluconolactonase (EC 3.1.1.31), encoded by bmyo:BG05_3011 or bcb:BCB4264_A3383.
- GLCN + ATP ⇌ 6-Phospho-D-gluconate + ADP + H+ in the cytosol. Gluconokinase (EC 2.7.1.12), encoded by bwe:BcerKBAB4_2093 or btk:BT9727_2057 or bww:bwei_1553.
- NADP + 6-Phospho-D-gluconate ⇌ NADPH + CO2 + D-Ribulose5-phosphate in the cytosol. Phosphogluconate Dehydrogenase (Decarboxylating) (EC 1.1.1.351, 1.1.1.44), encoded by bcg:BCG9842_B3070 or btl:BALH_3050 or snu:SPNA45_01674 or mkr:MKOR_00050.
- ribose-5-phosphate ⇌ D-Ribulose5-phosphate in the cytosol. 5-phosphoribose isomerase (EC 5.3.1.6), encoded by dfg:B0537_15720 or pcay:FRD00_24375 or bww:bwei_4461 or bmyo:BG05_3230.
- D-Ribulose5-phosphate ⇌ D-Xylulose5-phosphate in the cytosol. Erythrose-4-Phosphate Epimerase (EC 5.1.3.1), encoded by cml:BN424_1535 or bwe:BcerKBAB4_3683.
- D-Xylulose5-phosphate + alpha-D-Ribose 5-phosphate ⇌ Glyceraldehyde3-phosphate + Sedoheptulose7-phosphate in the cytosol. Transketolase (EC 2.2.1.1), encoded by apv:Apar_0129 or bwe:BcerKBAB4_3369.
- D-Xylulose5-phosphate + D-Erythrose4-phosphate ⇌ Glyceraldehyde3-phosphate + 6-O-phosphonato-beta-D-fructofuranose in the cytosol. D-Fructose 6-phosphate:D-glyceraldehyde-3-phosphate glycolaldehyde transferase (EC 2.2.1.1), encoded by apv:Apar_0129 or bwe:BcerKBAB4_3369.
- deoxyribose-5-phosphate ⇌ Acetaldehyde + Glyceraldehyde3-phosphate in the cytosol. 2-Deoxy-D-Ribose-5-Phosphate Acetaldehyde-Lyase (D-Glyceraldehyde-3-Phosphate-Forming) (EC 4.1.2.4), encoded by bwd:CT694_10170.
- Glyceraldehyde3-phosphate + Sedoheptulose7-phosphate ⇌ D-fructose-6-phosphate + D-Erythrose4-phosphate in the cytosol. Transaldolase (EC 2.2.1.2), encoded by bwe:BcerKBAB4_0584 or bcer:BCK_18240.
- 2-Keto-3-deoxy-6-phosphogluconate ⇌ Pyruvate + Glyceraldehyde3-phosphate in the cytosol. 2-Dehydro-3-Deoxy-D-Gluconate-6-Phosphate D-Glyceraldehyde-3-Phosphate-Lyase (EC 4.1.2.-, 4.1.2.14), encoded by str:Sterm_0677.
- NADP + beta-D-Glucose ⇌ Gluconolactone + NADPH + H+ in the cytosol. beta-D-Glucose:NADP+ 1-oxoreductase (EC 1.1.1.119, 1.1.1.47), encoded by add:HUW48_19375 or bmq:BMQ_3371.
- NAD + beta-D-Glucose ⇌ NADH + H+ + Gluconolactone in the cytosol. beta-D-Glucose:NAD+ 1-oxoreductase (EC 1.1.1.118, 1.1.1.47), encoded by add:HUW48_19375 or bmq:BMQ_3371.
- Q + ALPHA-D-GLUCOSE ⇌ Gluconolactone + QH2 in the cytosol. D-glucose:ubiquinone oxidoreductase (EC 1.1.5.2), encoded by rba:RB10127 or spik:EXU85_10625 or eol:Emtol_2523 or marb:CJ263_04685.
- H2O + Gluconolactone ⇌ GLCN + H+ in the cytosol. D-Glucono-1,5-lactone lactonohydrolase (EC 3.1.1.17), encoded by psl:Psta_4204.
- NADP + GLCN ⇌ 2-Dehydro-D-gluconate + NADPH + H+ in the cytosol. D-Gluconate:Nadp+ 2-Oxidoreductase (EC 1.1.1.215), encoded by btc:CT43_CH4906.
- Ribose 1-phosphate ⇌ alpha-D-Ribose 5-phosphate in the cytosol. Phosphoglucomutase (EC 5.4.2.2, 5.4.2.7), encoded by bww:bwei_4848 or bwe:BcerKBAB4_4741 or salx:SALLE_v1c03860 or bwe:BcerKBAB4_3918 or ban:BA_5153.
- ATP + D-Ribose ⇌ ADP + H+ + ribose-5-phosphate in the cytosol. Ribokinase (EC 2.7.1.15), encoded by eclo:ENC_28190 or mbj:KQ51_01759 or pvl:AOB99_08105 or bmyo:BG05_5261.
- ATP + ribose-5-phosphate ⇌ AMP + H+ + PRPP in the cytosol. 5-phosphoribose pyrophosphorylase (EC 2.7.6.1), encoded by bwe:BcerKBAB4_0045.
- 2-keto-3-deoxygluconate + ATP ⇌ 2-Dehydro-3-deoxy-D-galactonate 6-phosphate + ADP + H+ in the cytosol. ATP:2-dehydro-3-deoxy-D-gluconate 6-phosphotransferase (EC 2.7.1.45), encoded by bca:BCE_5000.
- ATP + Glycerate ⇌ ADP + H+ + 2-Phospho-D-glycerate in the cytosol. ATP:(R)-glycerate 2-phosphotransferase (EC 2.7.1.-, 2.7.1.165, 2.7.1.31), encoded by bmyo:BG05_323 or caer:CSV91_07250.
- deoxyribose-1-phosphate ⇌ deoxyribose-5-phosphate in the cytosol. 2-Deoxy-D-ribose 1-phosphate 1,5-phosphomutase (EC 5.4.2.7), encoded by bwe:BcerKBAB4_3918.
- ADP + H+ + deoxyribose-5-phosphate ⇌ Thyminose + ATP in the cytosol. Deoxyribokinase (EC 2.7.1.15), encoded by eclo:ENC_28190 or mbj:KQ51_01759 or pvl:AOB99_08105 or bmyo:BG05_5261.

Subsystem: Pentose phosphate pathway